L-glutamate biosynthesis via GLT pathway in Antrodiella citrinella

Class: Amino-acid biosynthesis. Proteins placed by automatic annotation (unreviewed entries).

Sub-pathway: L-glutamate from 2-oxoglutarate and L-glutamine (NAD(+) route)
Step 1 of 1: glutamate synthase (NADH) (EC 1.4.1.14). Genes: EUX98_g4541 (A0A4S4MTP8)
  2 L-glutamate + NAD(+) = L-glutamine + 2-oxoglutarate + NADH + H(+) [RHEA:13753]
